Amino sugar and nucleotide sugar metabolism - Flavobacterium sediminilitoris
KEGG pathway fsd00520
Organism: Flavobacterium sediminilitoris (Prokaryotes > Bacteria > Bacteroidota > Flavobacterium)
Genes are placed on KEGG's reference pathway by orthology. The organism may not use every step.
Class: Metabolism > Glycan biosynthesis and metabolism

GDP-Man biosynthesis, Fru-6P => GDP-Man (module M01000, complete in this genome)
Step 1: D-Fructose 6-phosphate <=> D-Mannose 6-phosphate. D-Mannose 6-phosphate <=> D-Fructose 6-phosphate (R00772, EC 5.3.1.8). Catalysed by mannose-6-phosphate isomerase: LXD69_00370.
Step 2: D-Mannose 6-phosphate <=> D-Mannose 1-phosphate (R01818, EC 5.4.2.8). Catalysed by phosphomannomutase: glmM (LXD69_16290).
Step 3: D-Mannose 1-phosphate <=> GDP-mannose. GTP + D-Mannose 1-phosphate <=> Diphosphate + GDP-mannose (R00885, EC 2.7.7.13). Catalysed by mannose-1-phosphate guanylyltransferase: LXD69_01475.

UDP-MurNAc biosynthesis, Fru-6P => UDP-MurNAc (module M00995, partly present)
Step 1: D-Fructose 6-phosphate => D-Glucosamine 6-phosphate. L-Glutamine + D-Fructose 6-phosphate <=> L-Glutamate + D-Glucosamine 6-phosphate (R00768, EC 2.6.1.16). Catalysed by glutamine---fructose-6-phosphate transaminase (isomerizing): glmS (LXD69_06385).
Step 2: D-Glucosamine 6-phosphate <=> alpha-D-Glucosamine 1-phosphate. Reaction R02060. No gene is listed for this step.
Step 3: alpha-D-Glucosamine 1-phosphate => N-Acetyl-alpha-D-glucosamine 1-phosphate. Reaction R05332. No gene is listed for this step.
Step 4: N-Acetyl-alpha-D-glucosamine 1-phosphate => UDP-N-acetyl-alpha-D-glucosamine. Reaction R00416. No gene is listed for this step.
Step 5: UDP-N-acetyl-alpha-D-glucosamine => UDP-N-acetyl-3-(1-carboxyvinyl)-D-glucosamine. Phosphoenolpyruvate + UDP-N-acetyl-alpha-D-glucosamine <=> UDP-N-acetyl-3-(1-carboxyvinyl)-D-glucosamine + Orthophosphate (R00660, EC 2.5.1.7). Catalysed by UDP-N-acetylglucosamine 1-carboxyvinyltransferase: murA (LXD69_09735).
Step 6: UDP-N-acetyl-3-(1-carboxyvinyl)-D-glucosamine => UDP-N-acetylmuramate. UDP-N-acetylmuramate + NAD+ <=> UDP-N-acetyl-3-(1-carboxyvinyl)-D-glucosamine + NADH + H+ (R03191, EC 1.3.1.98). Catalysed by UDP-N-acetylmuramate dehydrogenase: murB (LXD69_09385). Alternatively: UDP-N-acetylmuramate + NADP+ <=> UDP-N-acetyl-3-(1-carboxyvinyl)-D-glucosamine + NADPH + H+ (R03192, EC 1.3.1.98). Catalysed by UDP-N-acetylmuramate dehydrogenase: murB.

Further reactions
1,6-Anhydro-N-acetyl-beta-muramate => N-Acetylmuramic acid 6-phosphate. ATP + 1,6-Anhydro-N-acetyl-beta-muramate + H2O <=> ADP + N-Acetylmuramic acid 6-phosphate (R12755, EC 2.7.1.170). Catalysed by anhydro-N-acetylmuramic acid kinase: LXD69_03305.
alpha-D-Glucose 6-phosphate <=> D-Glucose 1-phosphate. D-Glucose 1-phosphate <=> alpha-D-Glucose 6-phosphate (R00959, EC 5.4.2.2). Catalysed by phosphoglucomutase: LXD69_09830.
UDP-glucose => UDP-glucuronate. UDP-glucose + H2O + 2 NAD+ <=> UDP-glucuronate + 2 NADH + 2 H+ (R00286, EC 1.1.1.22). Catalysed by UDPglucose 6-dehydrogenase: LXD69_00665.
UDP-glucose <=> UDP-alpha-D-galactose (R00291, EC 5.1.3.2). Catalysed by UDP-glucose 4-epimerase: galE (LXD69_02645).
UDP-N-acetyl-alpha-D-glucosamine <=> UDP-N-acetyl-D-galactosamine (R00418, EC 5.1.3.7). Catalysed by UDP-N-acetylglucosamine/UDP-N-acetyl-alpha-D-glucosaminouronate 4-epimerase: LXD69_00670.
Chitobiose => N-Acetyl-D-glucosamine. Chitobiose + H2O <=> 2 N-Acetyl-D-glucosamine (R00022, EC 3.2.1.52). Catalysed by hexosaminidase: LXD69_10515.
N-Acetylmuramic acid 6-phosphate <=> N-Acetyl-D-glucosamine 6-phosphate. (R)-Lactate + N-Acetyl-D-glucosamine 6-phosphate <=> N-Acetylmuramic acid 6-phosphate + H2O (R08555, EC 4.2.1.126). Catalysed by N-acetylmuramic acid 6-phosphate etherase: murQ (LXD69_17295).
alpha-D-Glucose 6-phosphate <=> beta-D-Fructose 6-phosphate (R02740, EC 5.3.1.9). Catalysed by glucose-6-phosphate isomerase: pgi (LXD69_05990).
alpha-D-Glucose 6-phosphate <=> D-Fructose 6-phosphate (R13199, EC 5.3.1.9). Catalysed by glucose-6-phosphate isomerase: pgi.
D-Glucose 1-phosphate => dTDP-glucose. dTTP + D-Glucose 1-phosphate <=> Diphosphate + dTDP-glucose (R02328, EC 2.7.7.24). Catalysed by glucose-1-phosphate thymidylyltransferase: rfbA (LXD69_05315), LXD69_05860.

Modules complete in this genome
GDP-Man biosynthesis, Fru-6P => GDP-Man (M01000)
